Isopentenyl diphosphate biosynthesis via mevalonate pathway in Aquarana catesbeiana

Class: Isoprenoid biosynthesis. Proteins placed by automatic annotation (unreviewed entries).

Sub-pathway: isopentenyl diphosphate from (R)-mevalonate
Step 1 of 3: mevalonate kinase (EC 2.7.1.36). Genes: AB205_0050140 (A0A2G9S2G1)
  (R)-mevalonate + ATP = (R)-5-phosphomevalonate + ADP + H(+) [RHEA:17065]

Not placed at a step:
Other members. Genes: AB205_0187370 (A0A2G9QLC4)
